Carbohydrate-active enzymes of one genome, by CAZy family (locus or protein name [GenBank protein]).
Glycoside Hydrolases (GH) in 14 proteins; GlycosylTransferases (GT) in 17 proteins; Carbohydrate Esterases (CE) in 1 proteins; Auxiliary Activitys (AA) in 1 proteins; Carbohydrate-Binding Modules (CBM) in 3 proteins

GH1
  LSAF01_0252 (BglH) [SON64459.1]
  LSAF01_1546 (BglC) [SON65753.1]
  LSAF01_0251 (BglH) [SON64458.1]
  LSAF01_1177 (GmuD) [SON65384.1]
GH2
  LSAF01_1733 (LacL) [SON65939.1]
GH13
  LSAF01_1817 (DexB) [SON66022.1]
GH25
  LSAF01_1554 [SON65761.1]
GH32
  LSAF01_1819 (ScrB) [SON66024.1]
GH36
  LSAF01_1824 (AgaR) [SON66029.1]
GH70
  LSAF01_PC0004 (GtfD) [SON74263.1]
GH73
  LSAF01_1574 [SON65781.1]
  LSAF01_0563 [SON64770.1]
GH73+CBM50+CBM50+CBM50+CBM50+CBM50
  LSAF01_1460 [SON65667.1]
GH170
  LSAF01_1052 [SON65259.1]
GT2
  LSAF01_1255 (fragment) [SON65462.1]
  LSAF01_1535 (YfdH) [SON65742.1]
  LSAF01_1256 (fragment) [SON65463.1]
  LSAF01_1588 [SON65795.1]
GT4
  LSAF01_0493 [SON64700.1]
  LSAF01_1589 [SON65796.1]
  LSAF01_1216 (DgS) [SON65423.1]
GT8+GT8
  LSAF01_0170 [SON64377.1]
  LSAF01_1497 [SON65704.1]
GT26
  LSAF01_1587 (TagA) [SON65794.1]
GT28
  LSAF01_0759 (MurG) [SON64966.1]
GT51
  LSAF01_0633 (PbpF) [SON64840.1]
  LSAF01_0445 (Pbp1B) [SON64652.1]
  LSAF01_0924 (PonA) [SON65131.1]
GT119
  LSAF01_1082 (FtsW) [SON65289.1]
  LSAF01_1124 [SON65331.1]
GTnc
  LSAF01_1594 [SON65801.1]
CE9
  LSAF01_1602 (NagA) [SON65809.1]
AA10
  LSAF01_1012 [SON65219.1]
CBM50
  LSAF01_1166 [SON65373.1]
  LSAF01_1024 [SON65231.1]

The entry described above is Latilactobacillus sakei FLEC01.